Organism: Aquilegia oxysepala
Source: MapMan bin assignment (PLAZA 5.0)

Genes assigned to this bin (15):
Aqoxy1G00936, Aqoxy1G02484, Aqoxy2G00224, Aqoxy2G00423, Aqoxy2G03924, Aqoxy3G02221, Aqoxy3G04078, Aqoxy4G00219, Aqoxy5G00401, Aqoxy6G01304, Aqoxy6G01315, Aqoxy7G00399, Aqoxy7G01183, Aqoxy7G01673, Aqoxy7G04026

MapMan bin: RNA biosynthesis > transcriptional regulation > transcription factor (HSF)
Identifier: 15.5.13
Parent bin: RNA biosynthesis > transcriptional regulation
